Organism: Cucumis sativus L.
Source: MapMan bin assignment (PLAZA 5.0)

Genes assigned to this bin (1):
- CsaV3_1G032330

MapMan bin: Lipid metabolism > fatty acid biosynthesis > acetyl-CoA generation > plastidial pyruvate dehydrogenase complex > E1 pyruvate dehydrogenase subcomplex > subunit beta
Identifier: 5.1.2.2.1.2
Parent bin: Lipid metabolism > fatty acid biosynthesis > acetyl-CoA generation > plastidial pyruvate dehydrogenase complex > E1 pyruvate dehydrogenase subcomplex
